Pathway: Pantothenate and CoA biosynthesis - Nocardioides seonyuensis
KEGG pathway nsn00770
Organism: Nocardioides seonyuensis (Prokaryotes > Bacteria > Actinomycetota > Nocardioides)
Genes are placed on KEGG's reference pathway by orthology. The organism may not use every step.
Only part of this genome's gene assignments is listed here.
Class: Metabolism > Metabolism of cofactors and vitamins

Coenzyme A biosynthesis, pantothenate => CoA (module M00120, complete in this genome)
1. Pantothenate => D-4'-Phosphopantothenate. ATP + Pantothenate <=> ADP + D-4'-Phosphopantothenate (R03018, EC 2.7.1.33). Catalysed by type I pantothenate kinase: EXE58_03850; type III pantothenate kinase: EXE58_05450.
2. D-4'-Phosphopantothenate => (R)-4'-Phosphopantothenoyl-L-cysteine. CTP + D-4'-Phosphopantothenate + L-Cysteine <=> CMP + Diphosphate + (R)-4'-Phosphopantothenoyl-L-cysteine (R04231, EC 6.3.2.5). Catalysed by phosphopantothenoylcysteine decarboxylase / phosphopantothenate---cysteine ligase: coaBC (EXE58_17005).
3. (R)-4'-Phosphopantothenoyl-L-cysteine => Pantetheine 4'-phosphate. (R)-4'-Phosphopantothenoyl-L-cysteine <=> Pantetheine 4'-phosphate + CO2 (R03269, EC 4.1.1.36). Catalysed by phosphopantothenoylcysteine decarboxylase / phosphopantothenate---cysteine ligase: coaBC.
4. Pantetheine 4'-phosphate <=> Dephospho-CoA. ATP + Pantetheine 4'-phosphate <=> Diphosphate + Dephospho-CoA (R03035, EC 2.7.7.3). Catalysed by pantetheine-phosphate adenylyltransferase: coaD (EXE58_01030).
5. Dephospho-CoA => CoA. ATP + Dephospho-CoA <=> ADP + CoA (R00130, EC 2.7.1.24). Catalysed by dephospho-CoA kinase: EXE58_16480.

Pantothenate biosynthesis, valine/L-aspartate => pantothenate (module M00119, partly present)
1. L-Valine <=> 3-Methyl-2-oxobutanoic acid. L-Valine + 2-Oxoglutarate <=> 3-Methyl-2-oxobutanoic acid + L-Glutamate (R01214, EC 2.6.1.42). Catalysed by branched-chain amino acid aminotransferase: EXE58_01320, EXE58_16270.
2. 3-Methyl-2-oxobutanoic acid => 2-Dehydropantoate. 5,10-Methylenetetrahydrofolate + 3-Methyl-2-oxobutanoic acid + H2O <=> Tetrahydrofolate + 2-Dehydropantoate (R01226, EC 2.1.2.11). Catalysed by 3-methyl-2-oxobutanoate hydroxymethyltransferase: panB (EXE58_15235).
3. 2-Dehydropantoate <=> (R)-Pantoate. Reaction R02472.
4. New starting compound: L-Aspartate => beta-Alanine. L-Aspartate <=> beta-Alanine + CO2 (R00489, EC 4.1.1.11). Catalysed by aspartate 1-decarboxylase: EXE58_05465.
5. (R)-Pantoate + beta-Alanine => Pantothenate. ATP + (R)-Pantoate + beta-Alanine <=> AMP + Diphosphate + Pantothenate (R02473, EC 6.3.2.1). Catalysed by pantoate--beta-alanine ligase: EXE58_05470.

Further reactions
* 3-Aminopropanal => beta-Alanine. 3-Aminopropanal + NAD+ + H2O <=> beta-Alanine + NADH + H+ (R00904, EC 1.2.1.3). Catalysed by aldehyde dehydrogenase (NAD+): EXE58_12720.
* CoA + Apo-[acyl-carrier protein] => Acyl-carrier protein + Adenosine 3',5'-bisphosphate. CoA + Apo-[acyl-carrier protein] <=> Adenosine 3',5'-bisphosphate + Acyl-carrier protein (R01625, EC 2.7.8.7). Catalysed by holo-[acyl-carrier protein] synthase: EXE58_03500, EXE58_03840.
* Pyruvate => (S)-2-Acetolactate. (S)-2-Acetolactate + CO2 <=> 2 Pyruvate (R00226, EC 2.2.1.6). Catalysed by acetolactate synthase I/II/III large subunit: EXE58_01390; acetolactate synthase I/III small subunit: ilvN (EXE58_01385).
* (S)-2-Acetolactate => (R)-2,3-Dihydroxy-3-methylbutanoate. (R)-2,3-Dihydroxy-3-methylbutanoate + NADP+ <=> (S)-2-Acetolactate + NADPH + H+ (R04439, EC 1.1.1.86). Catalysed by ketol-acid reductoisomerase: ilvC (EXE58_01380).
* (R)-2,3-Dihydroxy-3-methylbutanoate => 3-Methyl-2-oxobutanoic acid. (R)-2,3-Dihydroxy-3-methylbutanoate <=> 3-Methyl-2-oxobutanoic acid + H2O (R04441, EC 4.2.1.9). Catalysed by dihydroxy-acid dehydratase: ilvD (EXE58_01450).
* 5,6-Dihydrouracil => 3-Ureidopropionate. 5,6-Dihydrouracil + H2O <=> 3-Ureidopropionate (R02269, EC 3.5.2.2). Catalysed by dihydropyrimidinase: hydA (EXE58_07320).
* 3-Ureidopropionate => beta-Alanine. 3-Ureidopropionate + H2O <=> beta-Alanine + CO2 + Ammonia (R00905, EC 3.5.1.6). Catalysed by beta-ureidopropionase: EXE58_07325; beta-ureidopropionase / N-carbamoyl-L-amino-acid hydrolase: EXE58_09770.
* Pantetheine => Pantetheine 4'-phosphate. ATP + Pantetheine <=> ADP + Pantetheine 4'-phosphate (R02971, EC 2.7.1.33). Catalysed by type I pantothenate kinase: EXE58_03850; type III pantothenate kinase: EXE58_05450.
* N-((R)-Pantothenoyl)-L-cysteine => (R)-4'-Phosphopantothenoyl-L-cysteine. ATP + N-((R)-Pantothenoyl)-L-cysteine <=> ADP + (R)-4'-Phosphopantothenoyl-L-cysteine (R04391, EC 2.7.1.33). Catalysed by type I pantothenate kinase: EXE58_03850; type III pantothenate kinase: EXE58_05450.

Modules complete in this genome
* Valine/isoleucine biosynthesis, pyruvate => valine / 2-oxobutanoate => isoleucine (M00019)
* Coenzyme A biosynthesis, pantothenate => CoA (M00120)
